AMP biosynthesis via salvage pathway in Azospirillum thermophilum

Class: Purine metabolism. Proteins placed by automatic annotation (unreviewed entries).

Sub-pathway: AMP from ADP
Step 1 of 1: adenylate kinase (EC 2.7.4.3). Genes: adk (DEW08_10500, A0A2S2CQA7)
  AMP + ATP = 2 ADP [RHEA:12973]

Sub-pathway: AMP from adenine
Step 1 of 1: adenine phosphoribosyltransferase (EC 2.4.2.7). Genes: apt (DEW08_22415, A0A2S2CWJ4)
  AMP + diphosphate = 5-phospho-alpha-D-ribose 1-diphosphate + adenine [RHEA:16609]
